Protein modification > glycosylation > N-linked glycosylation > complex N-glycan maturation > class-I alpha-mannosidase I
Secale cereale, MapMan bin assignment (PLAZA 5.0)

Identifier: 18.1.1.6.3
Parent bin: Protein modification > glycosylation > N-linked glycosylation > complex N-glycan maturation

Genes assigned to this bin (2):
- GWHGASIY010568
- GWHGASIY010570
